Sulfate assimilation in Smithornis capensis

Class: Sulfur metabolism. Proteins placed by automatic annotation (unreviewed entries).

Other members. Genes: Papss1 (SMICAP_R01084, A0A7K8QPZ7), Papss2 (SMICAP_R11144, A0A7K8QV65)
